A KEGG organism pathway
Organism: Pseudomonas bubulae (Prokaryotes > Bacteria > other Gammaproteobacteria > Pseudomonas)
Derived from the reference map by orthology, which does not show that the pathway is active here.
Only part of this genome's gene assignments is listed here.

[Interactions and regulation (reference wiring, genes placed by orthology)]
* Sulfate/Thiosulfate is linked to cysT (relation type not given).
* Orthophosphate is linked to pstA (relation type not given).
* L-Lysine/L-Arginine/L-Ornithine is linked to V6B39_23665 [argT] (relation type not given).
* Taurine is linked to tauA (relation type not given).
* Alkanesulfonate is linked to V6B39_14880 [ssuA] (relation type not given).
* L-Glutamate/L-Aspartate is linked to V6B39_09155 [gltI] (relation type not given).
* Molybdate is linked to modA (relation type not given).
* L-Cystine is linked to V6B39_04350 [tcyA] (relation type not given).
* L-Amino acid is linked to V6B39_14040 [aapM] (relation type not given).
* Lipopolysaccharide is linked to the complex of lptB + lptG + lptF (relation type not given).
* Heme is linked to the complex of ccmA + ccmB (relation type not given).
* Maltose/Maltodextrin is linked to ugpC (relation type not given).
* Betaine/Choline/L-Proline is linked to V6B39_11620 [proX] (relation type not given).
* Galactose oligosaccharide/Cyclomaltodextrin/Maltodextrin is linked to ugpC (relation type not given).
* Hydroxyproline is linked to V6B39_15060 [lhpM] (relation type not given).
* L-Lysine/L-Arginine/L-Ornithine is linked to V6B39_02780 [putative lysine/arginine/ornithine/histidine/octopine transport system ATP-binding protein] (relation type not given).
* L-Valine/L-Leucine/L-Isoleucine is linked to V6B39_01505 [livF] (relation type not given).
* Mannitol/D-Sorbitol is linked to the complex of ugpC + V6B39_15205 [smoG] (relation type not given).
* D-Methionine is linked to the complex of V6B39_04465 [metI] + V6B39_04600 [metQ] (relation type not given).
* Urea is linked to the complex of urtE + urtD + urtC + urtB + urtA (relation type not given).
* alpha,alpha-Trehalose/Maltose is linked to ugpC (relation type not given).
* Nickel(2+) is linked to nikA (relation type not given).
* D-Glucose/D-Mannose is linked to the complex of V6B39_21480 [gtsC] + V6B39_21490 [gtsA] (relation type not given).
* Zinc cation is linked to V6B39_12475 [znuB] (relation type not given).
* AI-2/D-Ribose/D-Xylose is linked to V6B39_17275 [rbsB]/V6B39_18520 [rbsB] (relation type not given).

[Genes]
* V6B39_01505: ABC transporter ATP-binding protein [K01996]
* V6B39_11620: glycine betaine ABC transporter substrate-binding protein [K02002]
* modA (V6B39_16250): molybdate transport system substrate-binding protein [K02020]
* pstA (V6B39_03600): phosphate transport system permease protein [K02038]
* cysT (V6B39_05055): sulfate/thiosulfate transport system permease protein [K02046]
* V6B39_04465: methionine ABC transporter permease [K02072]
* V6B39_04600: MetQ/NlpA family ABC transporter substrate-binding protein [K02073]
* ccmA (V6B39_19100): heme exporter protein A [K02193; EC 7.6.2.5]
* ccmB (V6B39_19095): heme exporter protein B [K02194]
* ccmD (V6B39_19085): heme exporter protein D [K02196]
* V6B39_04350: transporter substrate-binding domain-containing protein [K02424]
* V6B39_16625: MacB family efflux pump subunit [K05685; EC 7.6.2.-]
* rbsD (V6B39_18495): D-ribose pyranase [K06726; EC 5.4.99.62]
* lptB (V6B39_22885): lipopolysaccharide export system ATP-binding protein [K06861; EC 7.5.2.5]
* lptF (V6B39_22390): lipopolysaccharide export system permease protein [K07091]
* ftsX (V6B39_05310): cell division transport system permease protein [K09811]
* ftsE (V6B39_05305): cell division transport system ATP-binding protein [K09812]
* V6B39_12475: metal ABC transporter permease [K09816]
* V6B39_14040: amino acid ABC transporter permease [K09971]
* V6B39_09155: glutamate/aspartate ABC transporter substrate-binding protein [K10001]
* V6B39_23665: ABC transporter substrate-binding protein [K10013]
* ugpC (V6B39_15200): multiple sugar transport system ATP-binding protein [K10111; EC 7.5.2.-]
* V6B39_15205: carbohydrate ABC transporter permease [K10229]
* V6B39_17275: sugar ABC transporter substrate-binding protein [K10439]
* V6B39_18520: sugar ABC transporter substrate-binding protein [K10439]
* msbA (V6B39_01875): lipid A export permease/ATP-binding protein MsbA [K11085; EC 7.5.2.6]
* lptG (V6B39_22385): lipopolysaccharide export system permease protein [K11720]
* urtA (V6B39_01365): urea transport system substrate-binding protein [K11959]
* urtB (V6B39_01370): urea transport system permease protein [K11960]
* urtC (V6B39_01375): urea transport system permease protein [K11961]
* urtD (V6B39_01380): urea transport system ATP-binding protein [K11962]
* urtE (V6B39_01385): urea transport system ATP-binding protein [K11963]
* V6B39_20250: microcin C ABC transporter permease YejB [K13894]
* tauA (V6B39_04160): taurine transport system substrate-binding protein [K15551]
* tauA (V6B39_08610): taurine transport system substrate-binding protein [K15551]
* tauA (V6B39_14985): taurine transport system substrate-binding protein [K15551]
* V6B39_14880: ABC transporter substrate-binding protein [K15553]
* nikA (V6B39_16800): nickel transport system substrate-binding protein [K15584]
* V6B39_21490: ABC transporter substrate-binding protein [K17315]
* V6B39_21480: carbohydrate ABC transporter permease [K17317]
* V6B39_02780: ABC transporter ATP-binding protein [K23058; EC 7.4.2.1]
* V6B39_15060: amino acid ABC transporter permease [K23062]
* V6B39_05050: sulfate ABC transporter substrate-binding protein [K23163]

This pathway is ABC transporters - Pseudomonas bubulae.
KEGG pathway pbub02010
Class: Environmental Information Processing > Membrane transport
